FoF1-type ATP synthase in Euhalothece natronophila Z-M001

Genome GCF_007904085.1 (Cyanobacteriota); 10 of 12 orthologous groups present.

- AtpA, FoF1-type ATP synthase, alpha subunit (COG0056; EC 7.1.2.2): FRE64_RS08810 (WP_146295654.1, 514 aa), FRE64_RS10370 (WP_146296005.1, 505 aa)
  ATP + H2O + 4 H(+)(in) = ADP + phosphate + 5 H(+)(out)
- AtpD, FoF1-type ATP synthase, beta subunit (COG0055; EC 7.1.2.2): FRE64_RS08775 (WP_146295646.1, 463 aa), FRE64_RS14885 (WP_146296950.1, 484 aa)
  ATP + H2O + 4 H(+)(in) = ADP + phosphate + 5 H(+)(out)
- AtpG, FoF1-type ATP synthase, gamma subunit (COG0224; EC 7.1.2.2): FRE64_RS08815 (WP_146295656.1, 300 aa), FRE64_RS10375 (WP_146296006.1, 318 aa)
  ATP + H2O + 4 H(+)(in) = ADP + phosphate + 5 H(+)(out)
- AtpH, FoF1-type ATP synthase, delta subunit (COG0712; EC 7.1.2.2): FRE64_RS10365 (WP_146296004.1, 187 aa)
  ATP + H2O + 4 H(+)(in) = ADP + phosphate + 5 H(+)(out)
- AtpC, FoF1-type ATP synthase, epsilon subunit (COG0355; EC 7.1.2.2): FRE64_RS08780 (WP_186708742.1, 128 aa), FRE64_RS14890 (WP_146296951.1, 138 aa)
  ATP + H2O + 4 H(+)(in) = ADP + phosphate + 5 H(+)(out)
- AtpB, FoF1-type ATP synthase, membrane subunit a (COG0356; EC 7.1.2.2): FRE64_RS08795 (WP_146295649.1, 235 aa), FRE64_RS10345 (WP_146296000.1, 249 aa)
  ATP + H2O + 4 H(+)(in) = ADP + phosphate + 5 H(+)(out)
- AtpF, FoF1-type ATP synthase, membrane subunit b or b' (COG0711; EC 7.1.2.2): FRE64_RS08805 (WP_146295652.1, 254 aa), FRE64_RS10355 (WP_246140428.1, 144 aa), FRE64_RS10360 (WP_146296003.1, 178 aa)
  ATP + H2O + 4 H(+)(in) = ADP + phosphate + 5 H(+)(out)
- AtpE, FoF1-type ATP synthase, membrane subunit c/Archaeal/vacuolar-type H+-ATPase, subunit K (COG0636; EC 7.1.2.2): FRE64_RS08800 (WP_146295650.1, 92 aa), FRE64_RS10350 (WP_146296001.1, 81 aa)
  ATP + H2O + 4 H(+)(in) = ADP + phosphate + 5 H(+)(out)
- Atp1, FoF1-type ATP synthase subunit Atp1, cyanobacterial family (COG5756; EC 7.1.2.2): FRE64_RS10340 (WP_146295999.1, 142 aa)
  ATP + H2O + 4 H(+)(in) = ADP + phosphate + 5 H(+)(out)
- AtpR, Na+-translocating membrane ATPase (N-ATPase) assembly subunit AtpR (COG5757; EC 7.1.2.2): FRE64_RS08790 (WP_281286858.1, 97 aa)
  ATP + H2O + 4 H(+)(in) = ADP + phosphate + 5 H(+)(out)
Not found in this genome: AtpI (COG3312), AtpZ (COG5336)
